MapMan bin: Lipid metabolism > lipid trafficking > endoplasmic reticulum-plastid lipid transfer > TGD lipid importer complex > substrate binding component TGD2
Species: Marchantia polymorpha
Database: MapMan bin assignment (PLAZA 5.0)
Identifier: 5.8.2.2.2
Parent bin: Lipid metabolism > lipid trafficking > endoplasmic reticulum-plastid lipid transfer > TGD lipid importer complex

Genes assigned to this bin (1):
- Mapoly0038s0049
